Pathway: Drug metabolism - cytochrome P450 - Ovis canadensis (bighorn sheep)
KEGG pathway ocan00982
Organism: Ovis canadensis (bighorn sheep) (Eukaryotes > Animals > Mammals > Artiodactyla)
The steps and any description are KEGG's general ones. This genome's genes are matched to them by orthology.
Only part of this genome's gene assignments is listed here.
Class: Metabolism > Xenobiotics biodegradation and metabolism

Reactions
* Morphine (BAN) => Morphine-3-glucuronide. Morphine + UDP-glucuronate <=> Morphine-3-glucuronide + UDP (R08262, EC 2.4.1.17). Catalysed by glucuronosyltransferase: 138442161.
* Morphine (BAN) => Morphine-6-glucuronide. Morphine + UDP-glucuronate <=> Morphine-6-glucuronide + UDP (R08263, EC 2.4.1.17). Catalysed by glucuronosyltransferase: 138442161.
* Codeine (USP) => Codeine-6-glucuronide. UDP-glucuronate + Codeine <=> UDP + Codeine-6-glucuronide (R08261, EC 2.4.1.17). Catalysed by glucuronosyltransferase: 138442161.
* Aldophosphamide => 4-Glutathionyl cyclophosphamide. Aldophosphamide + Glutathione <=> 4-Glutathionyl cyclophosphamide + H2O (R08280, EC 2.5.1.18). Catalysed by prostaglandin-H2 D-isomerase / glutathione transferase: HPGDS (138442407); glutathione S-transferase kappa 1: GSTK1 (138439587); glutathione S-transferase P: 138427170, GSTP1 (138427311).
* Aldophosphamide => Alcophosphamide. Aldophosphamide + NADH + H+ <=> Alcophosphamide + NAD+ (R08281, EC 1.1.1.1). Catalysed by S-(hydroxymethyl)glutathione dehydrogenase / alcohol dehydrogenase: 138442399.
* Aldophosphamide => Carboxyphosphamide. Aldophosphamide + NAD+ + H2O <=> Carboxyphosphamide + NADH + H+ (R08282, EC 1.2.1.5). Catalysed by aldehyde dehydrogenase (NAD(P)+): 138426765, ALDH3B1 (138426767), ALDH3A1 (138447538).
* Aldophosphamide => Carboxyphosphamide. Aldophosphamide + NADP+ + H2O <=> Carboxyphosphamide + NADPH + H+ (R08283, EC 1.2.1.5). Catalysed by aldehyde dehydrogenase (NAD(P)+): 138426765, ALDH3B1, ALDH3A1.
* Lidocaine (JP19/USP/INN) => Monoethylglycinexylidide. Lidocaine <=> Monoethylglycinexylidide (R08293, EC 1.14.14.1). Catalysed by cytochrome P450 family 1 subfamily A2: CYP1A2 (138423815).
* Lidocaine (JP19/USP/INN) => 3-Hydroxylidocaine. Lidocaine + NADPH + Oxygen + H+ <=> 3-Hydroxylidocaine + NADP+ + H2O (R08294, EC 1.14.14.1). Catalysed by cytochrome P450 family 1 subfamily A2: CYP1A2.
* Felbamate (USPINN) => p-Hydroxyfelbamate. Felbamate + NADPH + H+ + Oxygen <=> p-Hydroxyfelbamate + NADP+ + H2O (R08303, EC 1.14.14.-). Catalysed by cytochrome P450 family 2 subfamily E1: CYP2E1 (138427743).
* Felbamate (USPINN) => 2-Hydroxyfelbamate. Felbamate + NADPH + H+ + Oxygen <=> 2-Hydroxyfelbamate + NADP+ + H2O (R08304, EC 1.14.14.-). Catalysed by cytochrome P450 family 2 subfamily E1: CYP2E1.
* 2-Phenyl-1,3-propanediol monocarbamate => 3-Carbamoyl-2-phenylpropionaldehyde. 2-Phenyl-1,3-propanediol monocarbamate + NAD+ <=> 3-Carbamoyl-2-phenylpropionaldehyde + NADH + H+ (R08306, EC 1.1.1.1). Catalysed by S-(hydroxymethyl)glutathione dehydrogenase / alcohol dehydrogenase: 138442399.
* 3-Carbamoyl-2-phenylpropionaldehyde => 3-Carbamoyl-2-phenylpropionic acid. 3-Carbamoyl-2-phenylpropionaldehyde + NAD+ + H2O <=> 3-Carbamoyl-2-phenylpropionic acid + NADH + H+ (R08307, EC 1.2.1.5). Catalysed by aldehyde dehydrogenase (NAD(P)+): 138426765, ALDH3B1, ALDH3A1.
* 4-Hydroxy-5-phenyltetrahydro-1,3-oxazin-2-one => 5-Phenyl-1,3-oxazinane-2,4-dione. 4-Hydroxy-5-phenyltetrahydro-1,3-oxazin-2-one + NAD+ <=> 5-Phenyl-1,3-oxazinane-2,4-dione + NADH + H+ (R08310, EC 1.1.1.1). Catalysed by S-(hydroxymethyl)glutathione dehydrogenase / alcohol dehydrogenase: 138442399.
* Didemethylcitalopram => Citalopram aldehyde. Didemethylcitalopram + H2O + Oxygen <=> Citalopram aldehyde + Ammonia + Hydrogen peroxide (R08348, EC 1.4.3.4). Catalysed by monoamine oxidase: MAOB (138930211).
* Demethylcitalopram => Citalopram aldehyde. Demethylcitalopram + Oxygen + H2O <=> Citalopram aldehyde + Methylamine + Hydrogen peroxide (R08347, EC 1.4.3.4). Catalysed by monoamine oxidase: MAOB.
* Citalopram (USP/INN) => Citalopram aldehyde. Citalopram + Oxygen + H2O <=> Citalopram aldehyde + Dimethylamine + Hydrogen peroxide (R08346, EC 1.4.3.4). Catalysed by monoamine oxidase: MAOB.
